# Solute transport > carrier-mediated transport > MFS superfamily > anion transporter (Fabaceae-N70)

Organism: Oryza sativa ssp. indica
Source: MapMan bin assignment (PLAZA 5.0)

Genes assigned to this bin (14):
- OsR498G1119295700.01
- OsR498G0816520500.01
- OsR498G0408846900.01
- OsR498G1222182500.01
- OsR498G0102245400.01
- OsR498G0917867600.01
- OsR498G1222176200.01
- OsR498G0815558500.01
- OsR498G0511036300.01
- OsR498G0611717600.01
- OsR498G1220801500.01
- OsR498G0307220700.01
- OsR498G0408429300.01
- OsR498G1221620100.01

Identifier: 24.2.2.16
Parent bin: Solute transport > carrier-mediated transport > MFS superfamily
